L-leucine biosynthesis in Rickettsia akari str. Hartford

Class: Amino-acid biosynthesis. Proteins placed by automatic annotation (unreviewed entries).

Sub-pathway: L-leucine from 3-methyl-2-oxobutanoate
Step 4 of 4: branched-chain-amino-acid transaminase (EC 2.6.1.42). Genes: ilvE (A1C_03195, A8GNF0)
  L-leucine + 2-oxoglutarate = 4-methyl-2-oxopentanoate + L-glutamate [RHEA:18321]
  L-valine + 2-oxoglutarate = 3-methyl-2-oxobutanoate + L-glutamate [RHEA:24813]
  L-isoleucine + 2-oxoglutarate = (S)-3-methyl-2-oxopentanoate + L-glutamate [RHEA:24801]
